7,8-dihydroneopterin triphosphate biosynthesis in Hartmannibacter diazotrophicus

Class: Cofactor biosynthesis. Proteins placed by automatic annotation (unreviewed entries).

Sub-pathway: 7,8-dihydroneopterin triphosphate from GTP
Step 1 of 1: GTP cyclohydrolase I (EC 3.5.4.16). Genes: folE (HDIA_1895, A0A2C9D572)
  GTP + H2O = 7,8-dihydroneopterin 3'-triphosphate + formate + H(+) [RHEA:17473]
